Citrate cycle (TCA cycle) - Ochrobactrum sp. MT180101
KEGG pathway ocr00020
Organism: Ochrobactrum sp. MT180101 (Prokaryotes > Bacteria > Alphaproteobacteria > Ochrobactrum)
Genes are placed on KEGG's reference pathway by orthology. The organism may not use every step.
Class: Metabolism > Carbohydrate metabolism

The citrate cycle (TCA cycle, Krebs cycle) is an important aerobic pathway for the final steps of the oxidation of carbohydrates and fatty acids. The cycle starts with acetyl-CoA, the activated form of acetate, derived from glycolysis and pyruvate oxidation for carbohydrates and from beta oxidation of fatty acids. The two-carbon acetyl group in acetyl-CoA is transferred to the four-carbon compound of oxaloacetate to form the six-carbon compound of citrate. In a series of reactions two carbons in citrate are oxidized to CO2 and the reaction pathway supplies NADH for use in the oxidative phosphorylation and other metabolic processes. The pathway also supplies important precursor metabolites including 2-oxoglutarate. At the end of the cycle the remaining four-carbon part is transformed back to oxaloacetate. According to the genome sequence data, many organisms seem to lack genes for the full cycle, but contain genes for specific segments.

Citrate cycle (TCA cycle, Krebs cycle) (module M00009, complete in this genome):
1) Acetyl-CoA + Oxaloacetate <=> Citrate. Citrate + CoA <=> Acetyl-CoA + H2O + Oxaloacetate (R00351, EC 2.3.3.1). Catalysed by citrate synthase: HGK82_05400, HGK82_05405, gltA (HGK82_05700), HGK82_23445.
2) Citrate <=> Isocitrate. Citrate <=> cis-Aconitate + H2O (R01325, EC 4.2.1.3). Catalysed by aconitate hydratase: acnA (HGK82_12925). Then: Isocitrate <=> cis-Aconitate + H2O (R01900, EC 4.2.1.3). Catalysed by aconitate hydratase: acnA. Alternatively: Citrate <=> Isocitrate (R01324, EC 4.2.1.3). Catalysed by aconitate hydratase: acnA.
3) Isocitrate => 2-Oxoglutarate. Isocitrate + NADP+ <=> Oxalosuccinate + NADPH + H+ (R01899, EC 1.1.1.42). Catalysed by isocitrate dehydrogenase: HGK82_05945. Then: Oxalosuccinate <=> 2-Oxoglutarate + CO2 (R00268, EC 1.1.1.42). Catalysed by isocitrate dehydrogenase: HGK82_05945. Alternatively: Isocitrate + NADP+ <=> 2-Oxoglutarate + CO2 + NADPH + H+ (R00267, EC 1.1.1.42). Catalysed by isocitrate dehydrogenase: HGK82_05945.
4) 2-Oxoglutarate + Enzyme N6-(lipoyl)lysine => [Dihydrolipoyllysine-residue succinyltransferase] S-succinyldihydrolipoyllysine. 2-Oxoglutarate + Thiamin diphosphate <=> 3-Carboxy-1-hydroxypropyl-ThPP + CO2 (R00621, EC 1.2.4.2). Catalysed by 2-oxoglutarate dehydrogenase E1 component: HGK82_11415. Then: 3-Carboxy-1-hydroxypropyl-ThPP + Enzyme N6-(lipoyl)lysine <=> [Dihydrolipoyllysine-residue succinyltransferase] S-succinyldihydrolipoyllysine + Thiamin diphosphate (R03316, EC 1.2.4.2). Catalysed by 2-oxoglutarate dehydrogenase E1 component: HGK82_11415. Alternatively: 2-Oxoglutarate + Enzyme N6-(lipoyl)lysine <=> [Dihydrolipoyllysine-residue succinyltransferase] S-succinyldihydrolipoyllysine + CO2 (R01700, EC 1.2.4.2). Catalysed by 2-oxoglutarate dehydrogenase E1 component: HGK82_11415.
5) [Dihydrolipoyllysine-residue succinyltransferase] S-succinyldihydrolipoyllysine <=> Succinyl-CoA + Enzyme N6-(dihydrolipoyl)lysine. Succinyl-CoA + Enzyme N6-(dihydrolipoyl)lysine <=> CoA + [Dihydrolipoyllysine-residue succinyltransferase] S-succinyldihydrolipoyllysine (R02570, EC 2.3.1.61). Catalysed by 2-oxoglutarate dehydrogenase E2 component (dihydrolipoamide succinyltransferase): odhB (HGK82_11410).
6) Enzyme N6-(dihydrolipoyl)lysine <=> Enzyme N6-(lipoyl)lysine. Enzyme N6-(dihydrolipoyl)lysine + NAD+ <=> Enzyme N6-(lipoyl)lysine + NADH + H+ (R07618, EC 1.8.1.4). Catalysed by dihydrolipoyl dehydrogenase: lpdA (HGK82_05595), HGK82_11390, lpdA (HGK82_20250).
7) Succinyl-CoA <=> Succinate. ATP + Succinate + CoA <=> ADP + Orthophosphate + Succinyl-CoA (R00405, EC 6.2.1.5). Catalysed by succinyl-CoA synthetase alpha subunit: sucD (HGK82_11420); succinyl-CoA synthetase beta subunit: sucC (HGK82_11425). Alternatively: Succinyl-CoA + Acetate <=> Acetyl-CoA + Succinate (R10343, EC 2.8.3.18). Catalysed by succinyl-CoA:acetate CoA-transferase: HGK82_05180.
8) Succinate <=> Fumarate. Quinone + Succinate <=> Hydroquinone + Fumarate (R02164, EC 1.3.5.1). Catalysed by succinate dehydrogenase flavoprotein subunit: HGK82_11315; succinate dehydrogenase iron-sulfur subunit: HGK82_11310; succinate dehydrogenase cytochrome b subunit: sdhC (HGK82_11325); succinate dehydrogenase membrane anchor subunit: sdhD (HGK82_11320).
9) Fumarate <=> (S)-Malate. (S)-Malate <=> Fumarate + H2O (R01082, EC 4.2.1.2). Catalysed by fumarate hydratase, class I: HGK82_04795; fumarate hydratase, class II: fumC (HGK82_18235).
10) (S)-Malate <=> Oxaloacetate. (S)-Malate + NAD+ <=> Oxaloacetate + NADH + H+ (R00342, EC 1.1.1.37). Catalysed by malate dehydrogenase: mdh (HGK82_11430).

Pyruvate oxidation, pyruvate => acetyl-CoA (module M00307, complete in this genome):
1) Pyruvate + Thiamin diphosphate => 2-(alpha-Hydroxyethyl)thiamine diphosphate. Pyruvate + Thiamin diphosphate <=> 2-(alpha-Hydroxyethyl)thiamine diphosphate + CO2 (R00014, EC 1.2.4.1). Catalysed by pyruvate dehydrogenase E1 component subunit alpha: pdhA (HGK82_05615); pyruvate dehydrogenase E1 component subunit beta: HGK82_05610.
2) 2-(alpha-Hydroxyethyl)thiamine diphosphate + Enzyme N6-(lipoyl)lysine <=> [Dihydrolipoyllysine-residue acetyltransferase] S-acetyldihydrolipoyllysine + Thiamin diphosphate (R03270, EC 1.2.4.1). Catalysed by pyruvate dehydrogenase E1 component subunit alpha: pdhA; pyruvate dehydrogenase E1 component subunit beta: HGK82_05610.
3) [Dihydrolipoyllysine-residue acetyltransferase] S-acetyldihydrolipoyllysine <=> Acetyl-CoA + Enzyme N6-(dihydrolipoyl)lysine. Acetyl-CoA + Enzyme N6-(dihydrolipoyl)lysine <=> CoA + [Dihydrolipoyllysine-residue acetyltransferase] S-acetyldihydrolipoyllysine (R02569, EC 2.3.1.12). Catalysed by pyruvate dehydrogenase E2 component (dihydrolipoyllysine-residue acetyltransferase): HGK82_05605.
* Alternative to steps 1-3: Pyruvate => Acetyl-CoA. Pyruvate + CoA + NAD+ <=> Acetyl-CoA + CO2 + NADH + H+ (R00209, EC 1.2.1.104). Catalysed by pyruvate dehydrogenase E1 component subunit alpha: pdhA; pyruvate dehydrogenase E1 component subunit beta: HGK82_05610; dihydrolipoyl dehydrogenase: lpdA, HGK82_11390; pyruvate dehydrogenase E2 component (dihydrolipoyllysine-residue acetyltransferase): HGK82_05605.
4) Enzyme N6-(dihydrolipoyl)lysine <=> Enzyme N6-(lipoyl)lysine. Reaction R07618 (lpdA, HGK82_11390), as in step 6 of module M00009.

Further reactions:
* Oxaloacetate => Phosphoenolpyruvate. ATP + Oxaloacetate <=> ADP + Phosphoenolpyruvate + CO2 (R00341, EC 4.1.1.49). Catalysed by phosphoenolpyruvate carboxykinase (ATP): HGK82_11845.
* Pyruvate => Oxaloacetate. ATP + Pyruvate + HCO3- <=> ADP + Orthophosphate + Oxaloacetate (R00344, EC 6.4.1.1). Catalysed by pyruvate carboxylase: pyc (HGK82_10440).

Compounds on the reference map, across all species:
Pyruvate; Acetyl-CoA; 2-Oxoglutarate; Oxaloacetate; Succinate; Thiamin diphosphate; Phosphoenolpyruvate; Succinyl-CoA; Fumarate; (S)-Malate; Citrate; Isocitrate; cis-Aconitate; 2-(alpha-Hydroxyethyl)thiamine diphosphate; Oxalosuccinate; 3-Carboxy-1-hydroxypropyl-ThPP; Enzyme N6-(lipoyl)lysine; Enzyme N6-(dihydrolipoyl)lysine; [Dihydrolipoyllysine-residue succinyltransferase] S-succinyldihydrolipoyllysine; [Dihydrolipoyllysine-residue acetyltransferase] S-acetyldihydrolipoyllysine

Modules complete in this genome:
* Citrate cycle, first carbon oxidation, oxaloacetate => 2-oxoglutarate (M00010)
* Citrate cycle, second carbon oxidation, 2-oxoglutarate => oxaloacetate (M00011)
* Gluconeogenesis, oxaloacetate => fructose-6P (M00003)
* Citrate cycle (TCA cycle, Krebs cycle) (M00009)
* Pyruvate oxidation, pyruvate => acetyl-CoA (M00307)

Related pathways:
* Glycolysis / Gluconeogenesis; Ascorbate and aldarate metabolism; Fatty acid biosynthesis; Fatty acid degradation; Oxidative phosphorylation; Arginine biosynthesis; Alanine, aspartate and glutamate metabolism; Valine, leucine and isoleucine degradation; Tyrosine metabolism; D-Amino acid metabolism; Glyoxylate and dicarboxylate metabolism
